# Redox homeostasis > thiol-based redox regulation > methionine sulfoxide reductase activities > methionine R-enantiomer sulfoxide reductase (MsrB)

Organism: Beta vulgaris
Source: MapMan bin assignment (PLAZA 5.0)

Genes assigned to this bin (1):
- EL10Ac9g22136

Identifier: 10.4.4.2
Parent bin: Redox homeostasis > thiol-based redox regulation > methionine sulfoxide reductase activities
